S-adenosylmethioninamine biosynthesis in Caldibacillus debilis GB1

Class: Amine and polyamine biosynthesis. Proteins placed by automatic annotation (unreviewed entries).

Sub-pathway: S-adenosylmethioninamine from S-adenosyl-L-methionine
Step 1 of 1: adenosylmethionine decarboxylase (EC 4.1.1.50). Genes: speH (Cdeb_02894, A0A420VJA5)
  S-adenosyl-L-methionine + H(+) = S-adenosyl 3-(methylsulfanyl)propylamine + CO2 [RHEA:15981]
